TCA cycle, glyoxylate bypass in Rheinheimera mangrovi LHK132

Genome GCF_003990335.1 (Gammaproteobacteria); 2 of 2 orthologous groups present.

- AceA, Isocitrate lyase (COG2224; EC 4.1.3.1): EK374_RS05660 (WP_127020952.1, 532 aa)
- AceB, Malate synthase (COG2225; EC 2.3.3.9): EK374_RS05650 (WP_127020948.1, 534 aa)
